Calvin cycle in Cyanobacterium stanieri PCC 7202

Class: Carbohydrate biosynthesis. Proteins placed by automatic annotation (unreviewed entries).

Member: fructose-bisphosphatase (EC 3.1.3.11). Genes: fbp (Cyast_1038, K9YKL2)
  beta-D-fructose 1,6-bisphosphate + H2O = beta-D-fructose 6-phosphate + phosphate [RHEA:11064]
Member: fructose-bisphosphatase (EC 3.1.3.11); sedoheptulose-bisphosphatase (EC 3.1.3.37). Genes: Cyast_0128 (K9YGM0)
  beta-D-fructose 1,6-bisphosphate + H2O = beta-D-fructose 6-phosphate + phosphate [RHEA:11064]
  D-sedoheptulose 1,7-bisphosphate + H2O = D-sedoheptulose 7-phosphate + phosphate [RHEA:17461]
